Carbohydrate-active enzymes of one genome, by CAZy family (locus or protein name [GenBank protein]).
Glycoside Hydrolases (GH) in 38 proteins; GlycosylTransferases (GT) in 49 proteins; Carbohydrate Esterases (CE) in 5 proteins; Carbohydrate-Binding Modules (CBM) in 4 proteins

GH1 (2): MPC39_13740 [UNQ33193.1]; MPC39_10670 [UNQ37014.1]
GH3 (2): MPC39_20880 [UNQ34496.1]; MPC39_05575 [UNQ36079.1]
GH5 (4): MPC39_23570 [UNQ37537.1]; MPC39_07170 [UNQ36377.1]; MPC39_19510 [UNQ34237.1]; MPC39_05710 [UNQ36104.1]
GH13 (3): MPC39_14030 (TreY) [UNQ33247.1]; MPC39_15415 [UNQ33497.1]; MPC39_09220 [UNQ36747.1]
GH15 (2): MPC39_15095 [UNQ33442.1]; MPC39_03430 (OtsB) [UNQ35676.1]
GH19 (1): MPC39_11835 [UNQ37216.1]
GH25 (1): MPC39_23600 [UNQ35003.1]
GH43 (1): MPC39_06990 [UNQ36341.1]
GH57 (1): MPC39_16265 [UNQ37449.1]
GH63 (1): MPC39_23605 [UNQ35004.1]
GH65 (3): MPC39_12280 [UNQ32934.1]; MPC39_12870 (OtsB) [UNQ33038.1]; MPC39_11275 [UNQ37117.1]
GH76 (1): MPC39_20235 [UNQ34375.1]
GH183 (3): MPC39_23745 [UNQ35031.1]; MPC39_20795 [UNQ37508.1]; MPC39_15615 [UNQ33533.1]
GHnc (9): MPC39_13005 [UNQ33061.1]; MPC39_06370 [UNQ36226.1]; MPC39_05130 [UNQ35997.1]; MPC39_07300 [UNQ36401.1]; MPC39_06660 [UNQ37313.1]; MPC39_06770 [UNQ36297.1]; MPC39_19295 [UNQ34197.1]; MPC39_06375 [UNQ36227.1]; MPC39_16690 [UNQ33720.1]
GHnc+CBM50 (1): MPC39_10315 [UNQ36947.1]
GT1 (1): MPC39_10160 [UNQ36921.1]
GT2 (14): MPC39_14300 [UNQ33299.1]; MPC39_01575 [UNQ35341.1]; MPC39_00945 [UNQ35232.1]; MPC39_01245 [UNQ35282.1]; MPC39_05065 [UNQ35984.1]; MPC39_18465 (MftF) [UNQ34048.1]; MPC39_01235 [UNQ35280.1]; MPC39_04095 [UNQ35805.1]; MPC39_23575 [UNQ34999.1]; MPC39_17220 [UNQ33815.1]; MPC39_01220 [UNQ35278.1]; MPC39_23145 [UNQ34925.1]; MPC39_20680 [UNQ34459.1]; MPC39_20685 [UNQ34460.1]
GT4 (8): MPC39_14400 [UNQ33315.1]; MPC39_13365 [UNQ33124.1]; MPC39_13785 [UNQ33200.1]; MPC39_07530 (GlgA) [UNQ36437.1]; MPC39_19305 (MshA) [UNQ34199.1]; MPC39_10735 [UNQ37020.1]; MPC39_20925 [UNQ34503.1]; MPC39_16270 [UNQ33644.1]
GT9 (2): MPC39_13175 (fragment) [UNQ33093.1]; MPC39_13170 (fragment) [UNQ33092.1]
GT20 (2): MPC39_03955 [UNQ35779.1]; MPC39_05090 [UNQ35989.1]
GT26 (1): MPC39_20690 [UNQ34461.1]
GT28 (1): MPC39_14220 [UNQ37419.1]
GT35 (1): MPC39_09225 (GlgP) [UNQ36748.1]
GT39 (1): MPC39_06325 [UNQ36217.1]
GT51 (3): MPC39_23420 [UNQ37530.1]; MPC39_23490 [UNQ34986.1]; MPC39_23515 [UNQ34991.1]
GT53 (3): MPC39_01010 [UNQ35244.1]; MPC39_01015 [UNQ35245.1]; MPC39_09005 [UNQ36712.1]
GT81 (1): MPC39_07505 [UNQ36432.1]
GT85 (1): MPC39_01105 [UNQ37262.1]
GT87 (3): MPC39_14350 [UNQ33307.1]; MPC39_19915 [UNQ34314.1]; MPC39_07340 [UNQ36408.1]
GT89 (1): MPC39_00960 [UNQ37553.1]
GT119 (4): MPC39_01810 (FtsW) [UNQ35383.1]; MPC39_14225 (FtsW) [UNQ33284.1]; MPC39_00135 [UNQ35083.1]; MPC39_05825 [UNQ36124.1]
GTnc (2): MPC39_13775 [UNQ33198.1]; MPC39_11260 [UNQ37115.1]
CE1 (3): MPC39_04760 [UNQ35925.1]; MPC39_00965 [UNQ35235.1]; MPC39_10760 [UNQ37024.1]
CE14 (2): MPC39_06790 (McA) [UNQ36301.1]; MPC39_07370 (MshB) [UNQ37320.1]
CBM48+GH13 (3): MPC39_14040 (TreZ) [UNQ33249.1]; MPC39_14025 (GlgX) [UNQ33246.1]; MPC39_09215 (GlgB) [UNQ36746.1]

Together, these records describe Prescottella equi P2120831.